EMBL GEMs Corynebacterium timonense 5401744: Reactions with no subsystem
Organism: Corynebacterium timonense 5401744
15 reactions and 7 genes.

1. Carboxylic acid dissociation (H2CO3D2)
   H+ + Bicarbonate <=> Carbonic acid  (cytosol)

2. 3 hydroxyacyl CoA dehydrogenase  acetoacetyl CoA (HACD1_2)
   Acetoacetyl-CoA + H+ + NADH <=> NAD+ + S 3 Hydroxybutyryl CoA  (cytosol)
   Genes: WP_019193196.1 or WP_019193297.1

3. 3 hydroxyacyl CoA dehydratase  3 hydroxybutanoyl CoA (ECOAH1_2)
   S 3 Hydroxybutyryl CoA <=> Crotonoyl-CoA + H2O  (cytosol)
   Genes: WP_040420663.1

4. 2-hydroxyhepta-2,4-diene-1,7-dioate isomerase (HHDDI_1)
   2-Hydroxyhepta-2-4-dienedioate <=> 2-Oxohept-3-ene-1,7-dioate  (cytosol)

5. Acetohydroxy acid isomeroreductase (KARA1i), EC 1.1.1.86
   (S)-2-Acetolactate + H+ + NADPH => (R)-2,3-Dihydroxy-3-methylbutanoate + NADP+  (cytosol)
   Genes: WP_019194990.1

6. 3-ketoacyl-CoA thiolase (KAT2), EC 2.3.1.9
   3-Oxohexanoyl-CoA + CoA => Acetyl-CoA + Butanoyl-CoA  (cytosol)
   Genes: WP_019193134.1

7. 3-ketoacyl-CoA thiolase (KAT3), EC 2.3.1.9
   3-Oxooctanoyl-CoA + CoA => Acetyl-CoA + Hexanoyl-CoA (n-C6:0CoA)  (cytosol)
   Genes: WP_019193134.1

8. 3-ketoacyl-CoA thiolase (KAT4), EC 2.3.1.9
   3-Oxodecanoyl-CoA + CoA => Acetyl-CoA + Octanoyl-CoA (n-C8:0CoA)  (cytosol)
   Genes: WP_019193134.1

9. 3-ketoacyl-CoA thiolase (KAT5), EC 2.3.1.9
   3-Oxododecanoyl-CoA + CoA => Acetyl-CoA + Decanoyl-CoA (n-C10:0CoA)  (cytosol)
   Genes: WP_019193134.1

10. 3-ketoacyl-CoA thiolase (KAT6), EC 2.3.1.9
   3-Oxotetradecanoyl-CoA + CoA => Acetyl-CoA + Dodecanoyl-CoA (n-C12:0CoA)  (cytosol)
   Genes: WP_019193134.1

11. 3-ketoacyl-CoA thiolase (KAT7), EC 2.3.1.9
   3-Oxohexadecanoyl-CoA + CoA => Acetyl-CoA + Tetradecanoyl-CoA (n-C14:0CoA)  (cytosol)
   Genes: WP_019193134.1

12. Nicotinate phosphoribosyltransferase (NCTPPRT)
   Nicotinate D-ribonucleotide + Diphosphate <=> H+ + Nicotinate + 5-Phospho-alpha-D-ribose 1-diphosphate  (cytosol)
   Genes: WP_019193417.1

13. Phosphoglucosamine mutase (PGAMTi), EC 5.4.2.10
   D-Glucosamine 6-phosphate => D-Glucosamine 1-phosphate  (cytosol)

14. PPGKr, EC 3.1.3.9
   D-Glucose 6-phosphate + H2O => D-Glucose + Phosphate  (cytosol)
   Genes: WP_040420720.1

15. Biomass reaction (Growth)
   0.000215957 10-Formyltetrahydrofolate + 0.497466 L-Alanine + 0.000215957 S-Adenosyl-L-methionine + 0.286451 L-Arginine + 0.233442 L-Asparagine + 0.233442 L-Aspartate + 52.4155 ATP + 0.00504062 Calcium + 0.00504062 Chloride + 0.000557809 CoA + 9.68419e-05 Co2+ + 0.129292 CTP + 0.000686609 Cu2+ + 0.0886878 L-Cysteine + 0.0253397 DATP + 0.0261638 DCTP + 0.0261638 DGTP + 0.0253397 DTTP + 0.000215957 FAD + 0.00650293 Fe2+ + 0.00756142 Fe3+ + 0.254849 L-Glutamine + 0.254849 L-Glutamate + 0.59329 Glycine + 0.208303 GTP + 47.0666 H2O + 0.0917461 L-Histidine + 0.281354 L-Isoleucine + 0.189029 Potassium + 0.436303 L-Leucine + 0.332324 L-Lysine + 0.148832 L-Methionine + 0.00840103 Magnesium + 0.000215957 5,10-Methylenetetrahydrofolate + 0.000669178 Mn2+ + 9.68419e-05 Menaquinol 8 + 0.00177318 NAD+ + 0.000432883 NADP+ + 0.179414 L-Phenylalanine + 0.214074 L-Proline + 0.000215957 Pyridoxal 5'-phosphate + 0.000215957 Riboflavin + 0.208977 L-Serine + 0.004201 Sulfate + 0.000215957 5,6,7,8-Tetrahydrofolate + 0.000215957 Thiamine diphosphate + 0.245675 L-Threonine + 0.0550478 L-Tryptophan + 0.133541 L-Tyrosine + 0.0968419 Undecaprenyl-diphospho-N-acetylmuramoyl-(N-acetylglucosamine)-L-ala-D-glu-meso-2,6-diaminopimeloyl-D-ala-D-ala + 0.139553 UTP + 0.409798 L-Valine + 0.000330231 Zinc => 52.2462 ADP + 52.2462 H+ + 52.242 Phosphate + 0.749462 Diphosphate  (cytosol)